# Cytoskeleton organisation > microtubular network > microtubule Tubulin heterodimer formation > gamma-Tubulin Ring Complex (gamma-TuRC) > gamma tubulin component TUG1

Organism: Durio zibethinus
Source: MapMan bin assignment (PLAZA 5.0)

Genes assigned to this bin (2):
- Duzib133G0471
- Duzib138G0443

Identifier: 20.1.2.1.1
Parent bin: Cytoskeleton organisation > microtubular network > microtubule Tubulin heterodimer formation > gamma-Tubulin Ring Complex (gamma-TuRC)
